Organism: Actinomadura montaniterrae. Proteins placed by automatic annotation (unreviewed entries).

Sub-pathway: AMP from ADP
Step 1 of 1: adenylate kinase (EC 2.7.4.3). Genes: adk (F9B16_40260, A0A6L3VIX3), adk (F9B16_17660, A0A6L3VTJ5)
  AMP + ATP = 2 ADP [RHEA:12973]

Sub-pathway: AMP from adenine
Step 1 of 1: adenine phosphoribosyltransferase (EC 2.4.2.7). Genes: apt (F9B16_08580, A0A6L3VYI1)
  AMP + diphosphate = 5-phospho-alpha-D-ribose 1-diphosphate + adenine [RHEA:16609]

Pathway: AMP biosynthesis via salvage pathway (purine metabolism) in Actinomadura montaniterrae.
